A KEGG organism pathway
Organism: Paenibacillus swuensis (Prokaryotes > Bacteria > Bacilli > Paenibacillus)
Derived from the reference map by orthology, which does not show that the pathway is active here.
Only part of this genome's gene assignments is listed here.

[Interactions and regulation (reference wiring, genes placed by orthology)]
  SY83_07365 [ptsI]/SY83_10510 [ptsI]/SY83_15430 [ptsI] activates SY83_07370 [ptsH]/SY83_10515 [ptsH]/SY83_15505 [ptsH] by phosphorylation.
  SY83_07370 [ptsH]/SY83_10515 [ptsH]/SY83_15505 [ptsH] activates SY83_10525 [crr], SY83_10520 [nagE] and SY83_07375 [ptsG]/SY83_15425 [ptsG] by phosphorylation.
  SY83_10525 [crr] is linked to D-Glucose 6-phosphate (relation type not given).
  SY83_07375 [ptsG]/SY83_15425 [ptsG] is linked to D-Glucose 6-phosphate (relation type not given).
  SY83_10520 [nagE] is linked to N-Acetyl-D-glucosamine 6-phosphate (relation type not given).
  SY83_10525 [crr] is linked to Maltose 6'-phosphate/D-Glucose 6-phosphate (relation type not given).
  SY83_10525 [crr] is linked to Arbutin 6-phosphate/Salicin 6-phosphate/6-Phospho-beta-D-glucosyl-(1,4)-D-glucose (relation type not given).
  SY83_10525 [crr] is linked to N-Acetylmuramic acid 6-phosphate (relation type not given).
  SY83_10525 [crr] is linked to alpha,alpha'-Trehalose 6-phosphate (relation type not given).
  D-Glucose is linked to SY83_10525 [crr] (relation type not given).
  N-Acetyl-D-glucosamine is linked to SY83_10520 [nagE] (relation type not given).
  Maltose/D-Glucose is linked to SY83_10525 [crr] (relation type not given).
  D-Glucose/D-Glucoside is linked to SY83_07375 [ptsG]/SY83_15425 [ptsG] (relation type not given).
  Arbutin/Salicin/Cellobiose is linked to SY83_10525 [crr] (relation type not given).
  alpha,alpha-Trehalose is linked to SY83_10525 [crr] (relation type not given).
  N-Acetylmuramate is linked to SY83_10525 [crr] (relation type not given).

[Genes]
  SY83_10525: PTS glucose transporter subunit IIA [K02777; EC 2.7.1.-]
  SY83_07370: hypothetical protein [K02784]
  SY83_10515: hypothetical protein [K02784]
  SY83_15505: PTS sugar transporter [K02784]
  SY83_10520: PTS sugar transporter [K02804; EC 2.7.1.193]
  SY83_07365: phosphoenolpyruvate-protein phosphotransferase [K08483; EC 2.7.3.9]
  SY83_10510: phosphoenolpyruvate-protein phosphotransferase [K08483; EC 2.7.3.9]
  SY83_15430: phosphoenolpyruvate-protein phosphotransferase [K08483; EC 2.7.3.9]
  SY83_07375: PTS system glucose-specific transporter subunit IICBA [K20118; EC 2.7.1.199]
  SY83_15425: PTS glucose transporter subunit IIA [K20118; EC 2.7.1.199]

The pathway described above: Phosphotransferase system (PTS) - Paenibacillus swuensis
KEGG pathway pswu02060
Class: Environmental Information Processing > Membrane transport
